Organism: [Enterobacter] lignolyticus SCF1. Proteins placed by automatic annotation (unreviewed entries).

Other members. Genes: Entcl_0361 (E3GBT0)

Pathway: nitrate reduction (assimilation) (nitrogen metabolism) in [Enterobacter] lignolyticus SCF1.
